Transport, extracellular in Paeniclostridium sordellii R32462 (part 1 of 2)
Subsystem of AGORA2 Paeniclostridium sordellii R32462, a genome-scale metabolic model of Paeniclostridium sordellii R32462, version 2.01. It holds 149 reactions and 132 genes.
Reactions are grouped by the subsystem they have in other AGORA2 strains.

- Acetaldehyde [extracellular] <=> Acetaldehyde [cytoplasm]. Acetaldehyde Reversible Transport, no gene assigned. MetaNetX MNXR95212.
- N-acetyl-D-glucosamine [extracellular] + Phosphoenolpyruvate [cytoplasm] => N-acetyl-D-glucosamine 6-phosphate(2-) [cytoplasm] + Pyruvate [cytoplasm]. N-Acetyl-D-glucosamine transport via PEP:Pyr PTS (EC 2.7.1.69), encoded by Paeniclostridium_sordellii_R32462__.RAST.CDS.1234 and Paeniclostridium_sordellii_R32462__.RAST.CDS.1234 and unknown gene and Paeniclostridium_sordellii_R32462__.RAST.CDS.2603. MetaNetX MNXR81468.
- Acetate [extracellular] <=> Acetate [cytoplasm]. acetate transporter, no gene assigned.
- Adenosine [extracellular] + H+ [extracellular] <=> Adenosine [cytoplasm] + H+ [cytoplasm]. Adenosine Transport Cnt3, encoded by Paeniclostridium_sordellii_R32462__.RAST.CDS.666 or Paeniclostridium_sordellii_R32462__.RAST.CDS.678. MetaNetX MNXR491.
- Adenosylcobalamin [extracellular] + ATP [cytoplasm] + H2O [cytoplasm] => Adenosylcobalamin [cytoplasm] + ADP [cytoplasm] + H+ [cytoplasm] + phosphate [cytoplasm]. Adenosylcobalamin transport via ABC system, encoded by (Paeniclostridium_sordellii_R32462__.RAST.CDS.284 or Paeniclostridium_sordellii_R32462__.RAST.CDS.312 or Paeniclostridium_sordellii_R32462__.RAST.CDS.1892) and (Paeniclostridium_sordellii_R32462__.RAST.CDS.310 or Paeniclostridium_sordellii_R32462__.RAST.CDS.1894) and (Paeniclostridium_sordellii_R32462__.RAST.CDS.311 or Paeniclostridium_sordellii_R32462__.RAST.CDS.283 or Paeniclostridium_sordellii_R32462__.RAST.CDS.1893). MetaNetX MNXR79875.
- L-alanyl-L-aspartate [extracellular] + ATP [cytoplasm] + H2O [cytoplasm] => ADP [cytoplasm] + L-alanyl-L-aspartate [cytoplasm] + H+ [cytoplasm] + phosphate [cytoplasm]. L-alanyl-L-aspartate transport via ABC system, encoded by Paeniclostridium_sordellii_R32462__.RAST.CDS.2835 or Paeniclostridium_sordellii_R32462__.RAST.CDS.250 or Paeniclostridium_sordellii_R32462__.RAST.CDS.248 or Paeniclostridium_sordellii_R32462__.RAST.CDS.2833 or Paeniclostridium_sordellii_R32462__.RAST.CDS.249 or Paeniclostridium_sordellii_R32462__.RAST.CDS.2834 or Paeniclostridium_sordellii_R32462__.RAST.CDS.2829 or Paeniclostridium_sordellii_R32462__.RAST.CDS.1790 or Paeniclostridium_sordellii_R32462__.RAST.CDS.1134 or Paeniclostridium_sordellii_R32462__.RAST.CDS.2830 or Paeniclostridium_sordellii_R32462__.RAST.CDS.751 or Paeniclostridium_sordellii_R32462__.RAST.CDS.386 or Paeniclostridium_sordellii_R32462__.RAST.CDS.1795 or Paeniclostridium_sordellii_R32462__.RAST.CDS.246. MetaNetX MNXR66728.
- L-alanyl-L-glutamine [extracellular] + ATP [cytoplasm] + H2O [cytoplasm] => ADP [cytoplasm] + L-alanyl-L-glutamine [cytoplasm] + H+ [cytoplasm] + phosphate [cytoplasm]. L-alanyl-L-glutamine transport via ABC system, encoded by Paeniclostridium_sordellii_R32462__.RAST.CDS.250 or Paeniclostridium_sordellii_R32462__.RAST.CDS.2835 or Paeniclostridium_sordellii_R32462__.RAST.CDS.248 or Paeniclostridium_sordellii_R32462__.RAST.CDS.2833 or Paeniclostridium_sordellii_R32462__.RAST.CDS.2834 or Paeniclostridium_sordellii_R32462__.RAST.CDS.249 or Paeniclostridium_sordellii_R32462__.RAST.CDS.2830 or Paeniclostridium_sordellii_R32462__.RAST.CDS.1134 or Paeniclostridium_sordellii_R32462__.RAST.CDS.246 or Paeniclostridium_sordellii_R32462__.RAST.CDS.1795 or Paeniclostridium_sordellii_R32462__.RAST.CDS.386 or Paeniclostridium_sordellii_R32462__.RAST.CDS.751 or Paeniclostridium_sordellii_R32462__.RAST.CDS.1790 or Paeniclostridium_sordellii_R32462__.RAST.CDS.2829. MetaNetX MNXR66733.
- L-alanyl-L-glutamate [extracellular] + ATP [cytoplasm] + H2O [cytoplasm] => ADP [cytoplasm] + L-alanyl-L-glutamate [cytoplasm] + H+ [cytoplasm] + phosphate [cytoplasm]. L-alanyl-L-glutamate transport via ABC system, encoded by Paeniclostridium_sordellii_R32462__.RAST.CDS.250 or Paeniclostridium_sordellii_R32462__.RAST.CDS.2835 or Paeniclostridium_sordellii_R32462__.RAST.CDS.2833 or Paeniclostridium_sordellii_R32462__.RAST.CDS.248 or Paeniclostridium_sordellii_R32462__.RAST.CDS.2834 or Paeniclostridium_sordellii_R32462__.RAST.CDS.249 or Paeniclostridium_sordellii_R32462__.RAST.CDS.2830 or Paeniclostridium_sordellii_R32462__.RAST.CDS.1134 or Paeniclostridium_sordellii_R32462__.RAST.CDS.246 or Paeniclostridium_sordellii_R32462__.RAST.CDS.751 or Paeniclostridium_sordellii_R32462__.RAST.CDS.386 or Paeniclostridium_sordellii_R32462__.RAST.CDS.1795 or Paeniclostridium_sordellii_R32462__.RAST.CDS.1790 or Paeniclostridium_sordellii_R32462__.RAST.CDS.2829. MetaNetX MNXR27782.
- L-alanylglycine [extracellular] + ATP [cytoplasm] + H2O [cytoplasm] => ADP [cytoplasm] + L-alanylglycine [cytoplasm] + H+ [cytoplasm] + phosphate [cytoplasm]. L-alanylglycine transport via ABC system, encoded by Paeniclostridium_sordellii_R32462__.RAST.CDS.250 or Paeniclostridium_sordellii_R32462__.RAST.CDS.2835 or Paeniclostridium_sordellii_R32462__.RAST.CDS.248 or Paeniclostridium_sordellii_R32462__.RAST.CDS.2833 or Paeniclostridium_sordellii_R32462__.RAST.CDS.2834 or Paeniclostridium_sordellii_R32462__.RAST.CDS.249 or Paeniclostridium_sordellii_R32462__.RAST.CDS.1795 or Paeniclostridium_sordellii_R32462__.RAST.CDS.386 or Paeniclostridium_sordellii_R32462__.RAST.CDS.751 or Paeniclostridium_sordellii_R32462__.RAST.CDS.246 or Paeniclostridium_sordellii_R32462__.RAST.CDS.1134 or Paeniclostridium_sordellii_R32462__.RAST.CDS.2830 or Paeniclostridium_sordellii_R32462__.RAST.CDS.2829 or Paeniclostridium_sordellii_R32462__.RAST.CDS.1790. MetaNetX MNXR66734.
- L-alanyl-L-histidine [extracellular] + ATP [cytoplasm] + H2O [cytoplasm] => ADP [cytoplasm] + L-alanyl-L-histidine [cytoplasm] + H+ [cytoplasm] + phosphate [cytoplasm]. L-alanyl-L-histidine transport via ABC system, encoded by Paeniclostridium_sordellii_R32462__.RAST.CDS.250 or Paeniclostridium_sordellii_R32462__.RAST.CDS.2835 or Paeniclostridium_sordellii_R32462__.RAST.CDS.2833 or Paeniclostridium_sordellii_R32462__.RAST.CDS.248 or Paeniclostridium_sordellii_R32462__.RAST.CDS.2834 or Paeniclostridium_sordellii_R32462__.RAST.CDS.249 or Paeniclostridium_sordellii_R32462__.RAST.CDS.2829 or Paeniclostridium_sordellii_R32462__.RAST.CDS.1790 or Paeniclostridium_sordellii_R32462__.RAST.CDS.1795 or Paeniclostridium_sordellii_R32462__.RAST.CDS.386 or Paeniclostridium_sordellii_R32462__.RAST.CDS.751 or Paeniclostridium_sordellii_R32462__.RAST.CDS.246 or Paeniclostridium_sordellii_R32462__.RAST.CDS.1134 or Paeniclostridium_sordellii_R32462__.RAST.CDS.2830. MetaNetX MNXR66735.
- L-alanyl-L-leucine [extracellular] + ATP [cytoplasm] + H2O [cytoplasm] => ADP [cytoplasm] + L-alanyl-L-leucine [cytoplasm] + H+ [cytoplasm] + phosphate [cytoplasm]. L-alanyl-L-leucine transport via ABC system, encoded by Paeniclostridium_sordellii_R32462__.RAST.CDS.250 or Paeniclostridium_sordellii_R32462__.RAST.CDS.2835 or Paeniclostridium_sordellii_R32462__.RAST.CDS.2833 or Paeniclostridium_sordellii_R32462__.RAST.CDS.248 or Paeniclostridium_sordellii_R32462__.RAST.CDS.249 or Paeniclostridium_sordellii_R32462__.RAST.CDS.2834 or Paeniclostridium_sordellii_R32462__.RAST.CDS.386 or Paeniclostridium_sordellii_R32462__.RAST.CDS.751 or Paeniclostridium_sordellii_R32462__.RAST.CDS.1795 or Paeniclostridium_sordellii_R32462__.RAST.CDS.246 or Paeniclostridium_sordellii_R32462__.RAST.CDS.1134 or Paeniclostridium_sordellii_R32462__.RAST.CDS.2830 or Paeniclostridium_sordellii_R32462__.RAST.CDS.2829 or Paeniclostridium_sordellii_R32462__.RAST.CDS.1790. MetaNetX MNXR66736.
- L-alanyl-L-threonine [extracellular] + ATP [cytoplasm] + H2O [cytoplasm] => ADP [cytoplasm] + L-alanyl-L-threonine [cytoplasm] + H+ [cytoplasm] + phosphate [cytoplasm]. L-alanyl-L-threonine transport via ABC system, encoded by Paeniclostridium_sordellii_R32462__.RAST.CDS.250 or Paeniclostridium_sordellii_R32462__.RAST.CDS.2835 or Paeniclostridium_sordellii_R32462__.RAST.CDS.248 or Paeniclostridium_sordellii_R32462__.RAST.CDS.2833 or Paeniclostridium_sordellii_R32462__.RAST.CDS.249 or Paeniclostridium_sordellii_R32462__.RAST.CDS.2834 or Paeniclostridium_sordellii_R32462__.RAST.CDS.1134 or Paeniclostridium_sordellii_R32462__.RAST.CDS.2830 or Paeniclostridium_sordellii_R32462__.RAST.CDS.1795 or Paeniclostridium_sordellii_R32462__.RAST.CDS.751 or Paeniclostridium_sordellii_R32462__.RAST.CDS.386 or Paeniclostridium_sordellii_R32462__.RAST.CDS.246 or Paeniclostridium_sordellii_R32462__.RAST.CDS.2829 or Paeniclostridium_sordellii_R32462__.RAST.CDS.1790. MetaNetX MNXR79909.
- L-alanine [extracellular] + H+ [extracellular] <=> L-alanine [cytoplasm] + H+ [cytoplasm]. L-Alanine Reversible Transport via Proton Symport, encoded by Paeniclostridium_sordellii_R32462__.RAST.CDS.1374. MetaNetX MNXR95704.
- Arbutin [extracellular] + Phosphoenolpyruvate [cytoplasm] => Arbutin 6-phosphate [cytoplasm] + Pyruvate [cytoplasm]. arbutin transport via PEP:Pyr PTS, encoded by unknown genes and Paeniclostridium_sordellii_R32462__.RAST.CDS.2603 and unknown genes. MetaNetX MNXR27756.
- L-arginine [extracellular] + H+ [extracellular] => L-arginine [cytoplasm] + H+ [cytoplasm]. L arginine transport in via proton symport, no gene assigned. MetaNetX MNXR786.
- L-arginine [extracellular] + Ornithine [cytoplasm] <=> L-arginine [cytoplasm] + Ornithine [extracellular]. Y+Lat2 Utilized Transport, encoded by Paeniclostridium_sordellii_R32462__.RAST.CDS.744 or Paeniclostridium_sordellii_R32462__.RAST.CDS.924 or Paeniclostridium_sordellii_R32462__.RAST.CDS.207 or Paeniclostridium_sordellii_R32462__.RAST.CDS.472 or Paeniclostridium_sordellii_R32462__.RAST.CDS.2647. MetaNetX MNXR30738.
- Arsenobetaine [extracellular] + H+ [extracellular] <=> Arsenobetaine [cytoplasm] + H+ [cytoplasm]. arsenobetaine transport in via proton symport, encoded by Paeniclostridium_sordellii_R32462__.RAST.CDS.401 or Paeniclostridium_sordellii_R32462__.RAST.CDS.1503. MetaNetX MNXR79899.
- arsenite [extracellular] <=> arsenite [cytoplasm]. arsenite transport via diffusion, encoded by Paeniclostridium_sordellii_R32462__.RAST.CDS.534. MetaNetX MNXR854.
- arsenate [extracellular] <=> arsenate [cytoplasm]. Arsenate transport via permease, encoded by Paeniclostridium_sordellii_R32462__.RAST.CDS.534. MetaNetX MNXR66725.
- L-aspartate [extracellular] + H+ [extracellular] <=> L-aspartate [cytoplasm] + H+ [cytoplasm]. L-aspartate reversible transport via proton symport, no gene assigned. MetaNetX MNXR873.
- (R)-3-hydroxybutyrate [extracellular] <=> (R)-3-hydroxybutyrate [cytoplasm]. Transport of (R)-3-hydroxybutanoate [extraorganism-cytosol](passive), encoded by Paeniclostridium_sordellii_R32462__.RAST.CDS.2105. MetaNetX MNXR29431.
- ATP [cytoplasm] + Biotin [extracellular] + H2O [cytoplasm] => ADP [cytoplasm] + Biotin [cytoplasm] + H+ [cytoplasm] + phosphate [cytoplasm]. Biotin transport via ABC system, encoded by Paeniclostridium_sordellii_R32462__.RAST.CDS.215. MetaNetX MNXR27598.
- ATP [cytoplasm] + butanesulfonate [extracellular] + H2O [cytoplasm] => ADP [cytoplasm] + butanesulfonate [cytoplasm] + H+ [cytoplasm] + phosphate [cytoplasm]. butanesulfonate transport via ABC system, encoded by Paeniclostridium_sordellii_R32462__.RAST.CDS.2401 and unknown gene and Paeniclostridium_sordellii_R32462__.RAST.CDS.3353. MetaNetX MNXR55116.
- Butyrate [extracellular] + H+ [extracellular] <=> Butyrate [cytoplasm] + H+ [cytoplasm]. Butyrate Transport via Proton Symport, Reversible, no gene assigned. MetaNetX MNXR96353.
- calcium(2+) [extracellular] + H+ [cytoplasm] => calcium(2+) [cytoplasm] + H+ [extracellular]. Calcium transport via proton antiport, irreversible, encoded by Paeniclostridium_sordellii_R32462__.RAST.CDS.1726. MetaNetX MNXR1036.
- ATP [cytoplasm] + Cob(I)alamin [extracellular] + H2O [cytoplasm] => ADP [cytoplasm] + Cob(I)alamin [cytoplasm] + H+ [cytoplasm] + phosphate [cytoplasm]. Cob(1)alamin transport via ABC system (EC 3.6.3.33), encoded by (Paeniclostridium_sordellii_R32462__.RAST.CDS.1894 or Paeniclostridium_sordellii_R32462__.RAST.CDS.310) and (Paeniclostridium_sordellii_R32462__.RAST.CDS.1893 or Paeniclostridium_sordellii_R32462__.RAST.CDS.283 or Paeniclostridium_sordellii_R32462__.RAST.CDS.311) and (Paeniclostridium_sordellii_R32462__.RAST.CDS.312 or Paeniclostridium_sordellii_R32462__.RAST.CDS.1892 or Paeniclostridium_sordellii_R32462__.RAST.CDS.284) and unknown gene. MetaNetX MNXR81871.
- ATP [cytoplasm] + Cob(II)alamin [extracellular] + H2O [cytoplasm] => ADP [cytoplasm] + Cob(II)alamin [cytoplasm] + H+ [cytoplasm] + phosphate [cytoplasm]. Cob(II)alamin transport via ABC system, encoded by (Paeniclostridium_sordellii_R32462__.RAST.CDS.284 or Paeniclostridium_sordellii_R32462__.RAST.CDS.1892 or Paeniclostridium_sordellii_R32462__.RAST.CDS.312) and (Paeniclostridium_sordellii_R32462__.RAST.CDS.310 or Paeniclostridium_sordellii_R32462__.RAST.CDS.1894) and (Paeniclostridium_sordellii_R32462__.RAST.CDS.311 or Paeniclostridium_sordellii_R32462__.RAST.CDS.283 or Paeniclostridium_sordellii_R32462__.RAST.CDS.1893). MetaNetX MNXR79901.
- ATP [cytoplasm] + Cadmium [cytoplasm] + H2O [cytoplasm] => ADP [cytoplasm] + Cadmium [extracellular] + H+ [cytoplasm] + phosphate [cytoplasm]. cadmium transport out via ABC system (EC 3.6.3.3, 3.6.3.46), encoded by Paeniclostridium_sordellii_R32462__.RAST.CDS.329 or Paeniclostridium_sordellii_R32462__.RAST.CDS.3004 or Paeniclostridium_sordellii_R32462__.RAST.CDS.937 or Paeniclostridium_sordellii_R32462__.RAST.CDS.3199. MetaNetX MNXR19981.
- cellobiose [extracellular] + Phosphoenolpyruvate [cytoplasm] => 6-Phospho-beta-D-glucosyl-(1,4)-D-glucose [cytoplasm] + Pyruvate [cytoplasm]. cellobiose transport via PEPPyr PTS, encoded by ((Paeniclostridium_sordellii_R32462__.RAST.CDS.735 or Paeniclostridium_sordellii_R32462__.RAST.CDS.3345 or Paeniclostridium_sordellii_R32462__.RAST.CDS.1956 or Paeniclostridium_sordellii_R32462__.RAST.CDS.366 or Paeniclostridium_sordellii_R32462__.RAST.CDS.3371) and (Paeniclostridium_sordellii_R32462__.RAST.CDS.362 or Paeniclostridium_sordellii_R32462__.RAST.CDS.364)) or Paeniclostridium_sordellii_R32462__.RAST.CDS.365. MetaNetX MNXR66727.
- ATP [cytoplasm] + L-cysteinylglycine [extracellular] + H2O [cytoplasm] => ADP [cytoplasm] + L-cysteinylglycine [cytoplasm] + H+ [cytoplasm] + phosphate [cytoplasm]. L-cysteinylglycine transport via ABC system, encoded by Paeniclostridium_sordellii_R32462__.RAST.CDS.250 or Paeniclostridium_sordellii_R32462__.RAST.CDS.2835 or Paeniclostridium_sordellii_R32462__.RAST.CDS.2833 or Paeniclostridium_sordellii_R32462__.RAST.CDS.248 or Paeniclostridium_sordellii_R32462__.RAST.CDS.2834 or Paeniclostridium_sordellii_R32462__.RAST.CDS.249 or Paeniclostridium_sordellii_R32462__.RAST.CDS.2829 or Paeniclostridium_sordellii_R32462__.RAST.CDS.1790 or Paeniclostridium_sordellii_R32462__.RAST.CDS.1795 or Paeniclostridium_sordellii_R32462__.RAST.CDS.751 or Paeniclostridium_sordellii_R32462__.RAST.CDS.386 or Paeniclostridium_sordellii_R32462__.RAST.CDS.246 or Paeniclostridium_sordellii_R32462__.RAST.CDS.1134 or Paeniclostridium_sordellii_R32462__.RAST.CDS.2830. MetaNetX MNXR1130.
- Methanethiol [cytoplasm] <=> Methanethiol [extracellular]. methanethiol diffusion, no gene assigned.
- CO2 [extracellular] <=> CO2 [cytoplasm]. CO2 Transporter via Diffusion, no gene assigned. MetaNetX MNXR96810.
- Co2+ [cytoplasm] <=> Co2+ [extracellular]. cobalt transport in/out via permease (no H+), encoded by Paeniclostridium_sordellii_R32462__.RAST.CDS.899. MetaNetX MNXR82021.
- chromate [cytoplasm] + H+ [extracellular] <=> chromate [extracellular] + H+ [cytoplasm]. chromate transport out via proton antiport, encoded by Paeniclostridium_sordellii_R32462__.RAST.CDS.2802 or Paeniclostridium_sordellii_R32462__.RAST.CDS.2801. MetaNetX MNXR79905.
- Cytidine [extracellular] + H+ [extracellular] <=> Cytidine [cytoplasm] + H+ [cytoplasm]. Cytidine Transport in via Proton Symport, Reversible, encoded by Paeniclostridium_sordellii_R32462__.RAST.CDS.666 or Paeniclostridium_sordellii_R32462__.RAST.CDS.678. MetaNetX MNXR1379.
- 2-deoxyadenosine [extracellular] + H+ [extracellular] <=> 2-deoxyadenosine [cytoplasm] + H+ [cytoplasm]. deoxyadenosine transport in via proton symport reversible, encoded by (Paeniclostridium_sordellii_R32462__.RAST.CDS.678 or Paeniclostridium_sordellii_R32462__.RAST.CDS.666) and unknown gene. MetaNetX MNXR1406.
- D-alanine [extracellular] + H+ [extracellular] <=> D-alanine [cytoplasm] + H+ [cytoplasm]. D-Alanine Transport via Proton Symport, encoded by Paeniclostridium_sordellii_R32462__.RAST.CDS.1086 or Paeniclostridium_sordellii_R32462__.RAST.CDS.1374 or (Paeniclostridium_sordellii_R32462__.RAST.CDS.1086 and unknown gene). MetaNetX MNXR97135.
- meso-2,6-Diaminoheptanedioate [extracellular] + ATP [cytoplasm] + H2O [cytoplasm] => meso-2,6-Diaminoheptanedioate [cytoplasm] + ADP [cytoplasm] + H+ [cytoplasm] + phosphate [cytoplasm]. M-diaminopimelic acid ABC transport, no gene assigned. MetaNetX MNXR1433.
- Deoxycytidine [extracellular] + H+ [extracellular] <=> Deoxycytidine [cytoplasm] + H+ [cytoplasm]. deoxycytidine transport in via proton symport reversible, encoded by Paeniclostridium_sordellii_R32462__.RAST.CDS.666 or Paeniclostridium_sordellii_R32462__.RAST.CDS.678. MetaNetX MNXR1480.
- Deoxyguanosine [extracellular] + H+ [extracellular] => Deoxyguanosine [cytoplasm] + H+ [cytoplasm]. deoxyguanosine transport in via proton symport, encoded by Paeniclostridium_sordellii_R32462__.RAST.CDS.678 or Paeniclostridium_sordellii_R32462__.RAST.CDS.666. MetaNetX MNXR1529.
- Deoxyinosine [extracellular] + H+ [extracellular] => Deoxyinosine [cytoplasm] + H+ [cytoplasm]. deoxyinosine transport in via proton symport, encoded by Paeniclostridium_sordellii_R32462__.RAST.CDS.666 or Paeniclostridium_sordellii_R32462__.RAST.CDS.678. MetaNetX MNXR1603.
- ATP [cytoplasm] + 2-deoxy-D-ribose [extracellular] + H2O [cytoplasm] => ADP [cytoplasm] + 2-deoxy-D-ribose [cytoplasm] + H+ [cytoplasm] + phosphate [cytoplasm]. Deoxyribose transport via ABC system, encoded by (Paeniclostridium_sordellii_R32462__.RAST.CDS.780 or Paeniclostridium_sordellii_R32462__.RAST.CDS.1008) and (Paeniclostridium_sordellii_R32462__.RAST.CDS.1009 or Paeniclostridium_sordellii_R32462__.RAST.CDS.779) and Paeniclostridium_sordellii_R32462__.RAST.CDS.781 and (Paeniclostridium_sordellii_R32462__.RAST.CDS.778 or Paeniclostridium_sordellii_R32462__.RAST.CDS.1073). MetaNetX MNXR53371.
- H+ [extracellular] + D-serine [extracellular] <=> H+ [cytoplasm] + D-serine [cytoplasm]. d_Serine transport via proton symport, encoded by Paeniclostridium_sordellii_R32462__.RAST.CDS.1086. MetaNetX MNXR1803.
- Deoxyuridine [extracellular] + H+ [extracellular] => Deoxyuridine [cytoplasm] + H+ [cytoplasm]. deoxyuridine transport in via proton symport, encoded by Paeniclostridium_sordellii_R32462__.RAST.CDS.666 or Paeniclostridium_sordellii_R32462__.RAST.CDS.678. MetaNetX MNXR1815.
- H+ [extracellular] + D-lactate [extracellular] <=> H+ [cytoplasm] + D-lactate [cytoplasm]. D-Lactate Transport via Proton Symport, no gene assigned. MetaNetX MNXR97838.
- ATP [cytoplasm] + ethanesulfonate [extracellular] + H2O [cytoplasm] => ADP [cytoplasm] + ethanesulfonate [cytoplasm] + H+ [cytoplasm] + phosphate [cytoplasm]. ethanesulfonate transport via ABC system, encoded by Paeniclostridium_sordellii_R32462__.RAST.CDS.3353 and Paeniclostridium_sordellii_R32462__.RAST.CDS.2401 and unknown gene. MetaNetX MNXR68817.
- Ethanol [extracellular] + H+ [extracellular] <=> Ethanol [cytoplasm] + H+ [cytoplasm]. ethanol reversible transport via proton symport, no gene assigned.
- ATP [cytoplasm] + Fe2+ [extracellular] + H2O [cytoplasm] => ADP [cytoplasm] + Fe2+ [cytoplasm] + H+ [cytoplasm] + phosphate [cytoplasm]. iron (II) transport via ABC system, encoded by Paeniclostridium_sordellii_R32462__.RAST.CDS.223 or Paeniclostridium_sordellii_R32462__.RAST.CDS.2784 or Paeniclostridium_sordellii_R32462__.RAST.CDS.297. MetaNetX MNXR2211.
- ATP [cytoplasm] + Fe3+ [extracellular] + H2O [cytoplasm] => ADP [cytoplasm] + Fe3+ [cytoplasm] + H+ [cytoplasm] + phosphate [cytoplasm]. iron (III) transport via ABC system (EC 3.6.3.30), no gene assigned. MetaNetX MNXR2227.
- ATP [cytoplasm] + Ferrichrome [extracellular] + H2O [cytoplasm] => ADP [cytoplasm] + Ferrichrome [cytoplasm] + H+ [cytoplasm] + phosphate [cytoplasm]. Ferrichrome transport via ABC module, encoded by unknown genes and Paeniclostridium_sordellii_R32462__.RAST.CDS.1950) or (Paeniclostridium_sordellii_R32462__.RAST.CDS.433 and unknown genes. MetaNetX MNXR2233.
- Folate [extracellular] + H+ [extracellular] <=> Folate [cytoplasm] + H+ [cytoplasm]. Folate Transport via Proton Symport, no gene assigned. MetaNetX MNXR99612.
- Formate [extracellular] + H+ [extracellular] <=> Formate [cytoplasm] + H+ [cytoplasm]. formate transport in via proton symport, encoded by Paeniclostridium_sordellii_R32462__.RAST.CDS.2822 or Paeniclostridium_sordellii_R32462__.RAST.CDS.2821. MetaNetX MNXR2278.
- D-Fructose [extracellular] + Phosphoenolpyruvate [cytoplasm] => D-Fructose 1-phosphate [cytoplasm] + Pyruvate [cytoplasm]. D-fructose transport via PEP:Pyr PTS, encoded by Paeniclostridium_sordellii_R32462__.RAST.CDS.1519 and Paeniclostridium_sordellii_R32462__.RAST.CDS.1519 and Paeniclostridium_sordellii_R32462__.RAST.CDS.2603 and unknown gene and Paeniclostridium_sordellii_R32462__.RAST.CDS.1519. MetaNetX MNXR82881.
- galactitol [extracellular] + Phosphoenolpyruvate [cytoplasm] => Galactitol 1-phosphate [cytoplasm] + Pyruvate [cytoplasm]. Galactitol transport via PEP:Pyr PTS, encoded by unknown gene and Paeniclostridium_sordellii_R32462__.RAST.CDS.2603 and unknown genes. MetaNetX MNXR2532.
- D-Glucosamine [extracellular] + Phosphoenolpyruvate [cytoplasm] => D-Glucosamine 6-phosphate [cytoplasm] + Pyruvate [cytoplasm]. D-glucosamine transport via PEP:Pyr PTS, encoded by Paeniclostridium_sordellii_R32462__.RAST.CDS.2603 and unknown gene. MetaNetX MNXR2545.
- D-glucose [extracellular] + Phosphoenolpyruvate [cytoplasm] => D-Glucose 6-phosphate [cytoplasm] + Pyruvate [cytoplasm]. D-glucose transport via PEP:Pyr PTS, encoded by (Paeniclostridium_sordellii_R32462__.RAST.CDS.1373 and Paeniclostridium_sordellii_R32462__.RAST.CDS.1373 and Paeniclostridium_sordellii_R32462__.RAST.CDS.1373) or (Paeniclostridium_sordellii_R32462__.RAST.CDS.1373 and unknown gene and Paeniclostridium_sordellii_R32462__.RAST.CDS.1373 and Paeniclostridium_sordellii_R32462__.RAST.CDS.2603 and Paeniclostridium_sordellii_R32462__.RAST.CDS.1373) or ((Paeniclostridium_sordellii_R32462__.RAST.CDS.1479 or Paeniclostridium_sordellii_R32462__.RAST.CDS.2873) and (Paeniclostridium_sordellii_R32462__.RAST.CDS.2873 or Paeniclostridium_sordellii_R32462__.RAST.CDS.1479)). MetaNetX MNXR93928.
- 4-Aminobutanoate [cytoplasm] + L-glutamate [extracellular] <=> 4-Aminobutanoate [extracellular] + L-glutamate [cytoplasm]. 4-aminobutyrate/glutamate antiport, encoded by Paeniclostridium_sordellii_R32462__.RAST.CDS.2241 or Paeniclostridium_sordellii_R32462__.RAST.CDS.2640. MetaNetX MNXR31598.
- L-glutamate [extracellular] + H+ [extracellular] <=> L-glutamate [cytoplasm] + H+ [cytoplasm]. L-glutamate transport via proton symport, reversible, encoded by Paeniclostridium_sordellii_R32462__.RAST.CDS.622 or Paeniclostridium_sordellii_R32462__.RAST.CDS.1030 or Paeniclostridium_sordellii_R32462__.RAST.CDS.1784. MetaNetX MNXR31615.
- ATP [cytoplasm] + Glycyl-L-asparagine [extracellular] + H2O [cytoplasm] => ADP [cytoplasm] + Glycyl-L-asparagine [cytoplasm] + H+ [cytoplasm] + phosphate [cytoplasm]. Glycyl-L-asparagine transport via ABC system, encoded by Paeniclostridium_sordellii_R32462__.RAST.CDS.250 or Paeniclostridium_sordellii_R32462__.RAST.CDS.2835 or Paeniclostridium_sordellii_R32462__.RAST.CDS.248 or Paeniclostridium_sordellii_R32462__.RAST.CDS.2833 or Paeniclostridium_sordellii_R32462__.RAST.CDS.2834 or Paeniclostridium_sordellii_R32462__.RAST.CDS.249 or Paeniclostridium_sordellii_R32462__.RAST.CDS.1790 or Paeniclostridium_sordellii_R32462__.RAST.CDS.2829 or Paeniclostridium_sordellii_R32462__.RAST.CDS.2830 or Paeniclostridium_sordellii_R32462__.RAST.CDS.1134 or Paeniclostridium_sordellii_R32462__.RAST.CDS.246 or Paeniclostridium_sordellii_R32462__.RAST.CDS.1795 or Paeniclostridium_sordellii_R32462__.RAST.CDS.386 or Paeniclostridium_sordellii_R32462__.RAST.CDS.751. MetaNetX MNXR66738.
- ATP [cytoplasm] + Glycyl-L-aspartate [extracellular] + H2O [cytoplasm] => ADP [cytoplasm] + Glycyl-L-aspartate [cytoplasm] + H+ [cytoplasm] + phosphate [cytoplasm]. Glycyl-L-aspartate transport via ABC system, encoded by Paeniclostridium_sordellii_R32462__.RAST.CDS.250 or Paeniclostridium_sordellii_R32462__.RAST.CDS.2835 or Paeniclostridium_sordellii_R32462__.RAST.CDS.248 or Paeniclostridium_sordellii_R32462__.RAST.CDS.2833 or Paeniclostridium_sordellii_R32462__.RAST.CDS.249 or Paeniclostridium_sordellii_R32462__.RAST.CDS.2834 or Paeniclostridium_sordellii_R32462__.RAST.CDS.2829 or Paeniclostridium_sordellii_R32462__.RAST.CDS.1790 or Paeniclostridium_sordellii_R32462__.RAST.CDS.386 or Paeniclostridium_sordellii_R32462__.RAST.CDS.751 or Paeniclostridium_sordellii_R32462__.RAST.CDS.1795 or Paeniclostridium_sordellii_R32462__.RAST.CDS.246 or Paeniclostridium_sordellii_R32462__.RAST.CDS.1134 or Paeniclostridium_sordellii_R32462__.RAST.CDS.2830. MetaNetX MNXR66732.
- ATP [cytoplasm] + glycine betaine [extracellular] + H2O [cytoplasm] => ADP [cytoplasm] + glycine betaine [cytoplasm] + H+ [cytoplasm] + phosphate [cytoplasm]. Glycine betaine transport via ABC system, encoded by Paeniclostridium_sordellii_R32462__.RAST.CDS.2107. MetaNetX MNXR2744.
- glycine betaine [extracellular] + H+ [extracellular] <=> glycine betaine [cytoplasm] + H+ [cytoplasm]. Glycine betaine transport via proton symport, reversible, encoded by Paeniclostridium_sordellii_R32462__.RAST.CDS.401 or Paeniclostridium_sordellii_R32462__.RAST.CDS.1503. MetaNetX MNXR2745.
- Glycerol 3-phosphate [extracellular] + H+ [extracellular] <=> Glycerol 3-phosphate [cytoplasm] + H+ [cytoplasm]. glycerol-3-phosphate transport in via proton symport, encoded by Paeniclostridium_sordellii_R32462__.RAST.CDS.2704. MetaNetX MNXR27795.
- ATP [cytoplasm] + Gly-Cys [extracellular] + H2O [cytoplasm] => ADP [cytoplasm] + Gly-Cys [cytoplasm] + H+ [cytoplasm] + phosphate [cytoplasm]. Gly-Cys ABC transporter, encoded by Paeniclostridium_sordellii_R32462__.RAST.CDS.2835 or Paeniclostridium_sordellii_R32462__.RAST.CDS.250 or Paeniclostridium_sordellii_R32462__.RAST.CDS.2833 or Paeniclostridium_sordellii_R32462__.RAST.CDS.248 or Paeniclostridium_sordellii_R32462__.RAST.CDS.2834 or Paeniclostridium_sordellii_R32462__.RAST.CDS.249 or Paeniclostridium_sordellii_R32462__.RAST.CDS.246 or Paeniclostridium_sordellii_R32462__.RAST.CDS.751 or Paeniclostridium_sordellii_R32462__.RAST.CDS.386 or Paeniclostridium_sordellii_R32462__.RAST.CDS.1795 or Paeniclostridium_sordellii_R32462__.RAST.CDS.2830 or Paeniclostridium_sordellii_R32462__.RAST.CDS.1134 or Paeniclostridium_sordellii_R32462__.RAST.CDS.1790 or Paeniclostridium_sordellii_R32462__.RAST.CDS.2829. MetaNetX MNXR29608.
- Glycerol [cytoplasm] <=> Glycerol [extracellular]. Glycerol Transport via Channel, encoded by Paeniclostridium_sordellii_R32462__.RAST.CDS.1699 or Paeniclostridium_sordellii_R32462__.RAST.CDS.1075. MetaNetX MNXR100343.
- ATP [cytoplasm] + Glycyl-L-glutamine [extracellular] + H2O [cytoplasm] => ADP [cytoplasm] + Glycyl-L-glutamine [cytoplasm] + H+ [cytoplasm] + phosphate [cytoplasm]. Glycyl-L-glutamine transport via ABC system, encoded by Paeniclostridium_sordellii_R32462__.RAST.CDS.2835 or Paeniclostridium_sordellii_R32462__.RAST.CDS.250 or Paeniclostridium_sordellii_R32462__.RAST.CDS.2833 or Paeniclostridium_sordellii_R32462__.RAST.CDS.248 or Paeniclostridium_sordellii_R32462__.RAST.CDS.249 or Paeniclostridium_sordellii_R32462__.RAST.CDS.2834 or Paeniclostridium_sordellii_R32462__.RAST.CDS.1795 or Paeniclostridium_sordellii_R32462__.RAST.CDS.386 or Paeniclostridium_sordellii_R32462__.RAST.CDS.751 or Paeniclostridium_sordellii_R32462__.RAST.CDS.246 or Paeniclostridium_sordellii_R32462__.RAST.CDS.1134 or Paeniclostridium_sordellii_R32462__.RAST.CDS.2830 or Paeniclostridium_sordellii_R32462__.RAST.CDS.2829 or Paeniclostridium_sordellii_R32462__.RAST.CDS.1790. MetaNetX MNXR66739.